UDP-alpha-D-glucuronate biosynthesis in Catagonus wagneri

Class: Nucleotide-sugar biosynthesis. Proteins placed by automatic annotation (unreviewed entries).

Sub-pathway: UDP-alpha-D-glucuronate from UDP-alpha-D-glucose
Step 1 of 1: UDP-glucose 6-dehydrogenase (EC 1.1.1.22). Genes: UGDH (A0A8C3WVL9)
  UDP-alpha-D-glucose + 2 NAD(+) + H2O = UDP-alpha-D-glucuronate + 2 NADH + 3 H(+) [RHEA:23596]
